Glutathione biosynthesis in Pythium oligandrum

Class: Sulfur metabolism. Proteins placed by automatic annotation (unreviewed entries).

Sub-pathway: glutathione from L-cysteine and L-glutamate
Step 1 of 2: glutamate--cysteine ligase (EC 6.3.2.2). Genes: Poli38472_009649 (A0A8K1CG04)
  L-cysteine + L-glutamate + ATP = gamma-L-glutamyl-L-cysteine + ADP + phosphate + H(+) [RHEA:13285]
Step 2 of 2: glutathione synthase (EC 6.3.2.3). Genes: Poli38472_010087 (A0A8K1FH87)
  gamma-L-glutamyl-L-cysteine + glycine + ATP = glutathione + ADP + phosphate + H(+) [RHEA:13557]
